MapMan bin: Photosynthesis > photophosphorylation > chlororespiration > NADH dehydrogenase-like (NDH) complex > assembly and maintenance
Species: Zea mays
Database: MapMan bin assignment (MapMan store resource 537)
Identifier: 1.1.8.1.6
Parent bin: Photosynthesis > photophosphorylation > chlororespiration > NADH dehydrogenase-like (NDH) complex
Child terms with annotated genes: Photosynthesis > photophosphorylation > chlororespiration > NADH dehydrogenase-like (NDH) complex > assembly and maintenance > ndhA-specific mRNA splicing factor (1); Photosynthesis > photophosphorylation > chlororespiration > NADH dehydrogenase-like (NDH) complex > assembly and maintenance > assembly factor (CRR9) (1); Photosynthesis > photophosphorylation > chlororespiration > NADH dehydrogenase-like (NDH) complex > assembly and maintenance > assembly factor (PQL3) (1); Photosynthesis > photophosphorylation > chlororespiration > NADH dehydrogenase-like (NDH) complex > assembly and maintenance > Cpn60 chaperonin heterodimer (7); Photosynthesis > photophosphorylation > chlororespiration > NADH dehydrogenase-like (NDH) complex > assembly and maintenance > assembly factor (CRR1) (1); Photosynthesis > photophosphorylation > chlororespiration > NADH dehydrogenase-like (NDH) complex > assembly and maintenance > assembly factor (CRR3) (1); Photosynthesis > photophosphorylation > chlororespiration > NADH dehydrogenase-like (NDH) complex > assembly and maintenance > assembly factor (CRR6) (1); Photosynthesis > photophosphorylation > chlororespiration > NADH dehydrogenase-like (NDH) complex > assembly and maintenance > assembly factor (CRR7) (3); Photosynthesis > photophosphorylation > chlororespiration > NADH dehydrogenase-like (NDH) complex > assembly and maintenance > assembly factor (NDF5) (1); Photosynthesis > photophosphorylation > chlororespiration > NADH dehydrogenase-like (NDH) complex > assembly and maintenance > assembly factor (CRR41) (1); Photosynthesis > photophosphorylation > chlororespiration > NADH dehydrogenase-like (NDH) complex > assembly and maintenance > assembly factor (CRR42) (1)

Photosynthesis > photophosphorylation > chlororespiration > NADH dehydrogenase-like (NDH) complex > assembly and maintenance > ndhA-specific mRNA splicing factor (1):
- LOC100277891 (Pentatricopeptide repeat-containing protein)

Photosynthesis > photophosphorylation > chlororespiration > NADH dehydrogenase-like (NDH) complex > assembly and maintenance > assembly factor (CRR9) (1):
- LOC100275650 (uncharacterized LOC100275650)

Photosynthesis > photophosphorylation > chlororespiration > NADH dehydrogenase-like (NDH) complex > assembly and maintenance > assembly factor (PQL3) (1):
- LOC103646199 (psbQ-like protein 3, chloroplastic)

Photosynthesis > photophosphorylation > chlororespiration > NADH dehydrogenase-like (NDH) complex > assembly and maintenance > Cpn60 chaperonin heterodimer (7):
LOC100280498, LOC100281701, LOC103629384, LOC103630297, LOC103633537, LOC542185, Zm00001d005373

Photosynthesis > photophosphorylation > chlororespiration > NADH dehydrogenase-like (NDH) complex > assembly and maintenance > assembly factor (CRR1) (1):
- LOC100284607 (uncharacterized LOC100284607)

Photosynthesis > photophosphorylation > chlororespiration > NADH dehydrogenase-like (NDH) complex > assembly and maintenance > assembly factor (CRR3) (1):
LOC100275885

Photosynthesis > photophosphorylation > chlororespiration > NADH dehydrogenase-like (NDH) complex > assembly and maintenance > assembly factor (CRR6) (1):
- LOC100274094 (uncharacterized LOC100274094)

Photosynthesis > photophosphorylation > chlororespiration > NADH dehydrogenase-like (NDH) complex > assembly and maintenance > assembly factor (CRR7) (3):
LOC103651179 LOC100276610 Zm00001d043379

Photosynthesis > photophosphorylation > chlororespiration > NADH dehydrogenase-like (NDH) complex > assembly and maintenance > assembly factor (NDF5) (1):
LOC103644004

Photosynthesis > photophosphorylation > chlororespiration > NADH dehydrogenase-like (NDH) complex > assembly and maintenance > assembly factor (CRR41) (1):
- LOC103651360 (Potassium/sodium hyperpolarization-activated cyclic nucleotide-gated channel 1)

Photosynthesis > photophosphorylation > chlororespiration > NADH dehydrogenase-like (NDH) complex > assembly and maintenance > assembly factor (CRR42) (1):
- LOC100277223 (DUF3148 family protein)
